Riboflavin biosynthesis in Maritimibacter fusiformis

Class: Cofactor biosynthesis. Proteins placed by automatic annotation (unreviewed entries).

Sub-pathway: 2-hydroxy-3-oxobutyl phosphate from D-ribulose 5-phosphate
Step 1 of 1: 3,4-dihydroxy-2-butanone-4-phosphate synthase (EC 4.1.99.12). Genes: ribB (FVF75_11140, A0A5D0RKE5)
  D-ribulose 5-phosphate = (2S)-2-hydroxy-3-oxobutyl phosphate + formate + H(+) [RHEA:18457]

Sub-pathway: 5-amino-6-(D-ribitylamino)uracil from GTP
Step 1 of 4: GTP cyclohydrolase II (EC 3.5.4.25). Genes: ribA (FVF75_16545, A0A5D0RAC3)
  GTP + 4 H2O = 2,5-diamino-6-hydroxy-4-(5-phosphoribosylamino)-pyrimidine + formate + 2 phosphate + 3 H(+) [RHEA:23704]
Step 2 of 4: diaminohydroxyphosphoribosylaminopyrimidine deaminase (EC 3.5.4.26); 5-amino-6-(5-phosphoribosylamino)uracil reductase (EC 1.1.1.193). Genes: ribD (FVF75_08960, A0A5D0RLU4)
  2,5-diamino-6-hydroxy-4-(5-phosphoribosylamino)-pyrimidine + H2O + H(+) = 5-amino-6-(5-phospho-D-ribosylamino)uracil + NH4(+) [RHEA:21868]
  5-amino-6-(5-phospho-D-ribitylamino)uracil + NADP(+) = 5-amino-6-(5-phospho-D-ribosylamino)uracil + NADPH + H(+) [RHEA:17845]

Sub-pathway: riboflavin from 2-hydroxy-3-oxobutyl phosphate and 5-amino-6-(D-ribitylamino)uracil
Step 1 of 2: 6,7-dimethyl-8-ribityllumazine synthase (EC 2.5.1.78). Genes: ribH (FVF75_11135, A0A5D0RHS4)
  (2S)-2-hydroxy-3-oxobutyl phosphate + 5-amino-6-(D-ribitylamino)uracil = 6,7-dimethyl-8-(1-D-ribityl)lumazine + phosphate + 2 H2O + H(+) [RHEA:26152]
